1,4-dihydroxy-2-naphthoate biosynthesis in Rufibacter latericius

Class: Quinol/quinone metabolism. Proteins placed by automatic annotation (unreviewed entries).

Sub-pathway: 1,4-dihydroxy-2-naphthoate from chorismate
Step 2 of 7: 2-succinyl-5-enolpyruvyl-6-hydroxy-3-cyclohexene-1-carboxylic-acid synthase (EC 2.2.1.9). Genes: menD (EFB08_20630, A0A3M9MBH6)
  isochorismate + 2-oxoglutarate + H(+) = 5-enolpyruvoyl-6-hydroxy-2-succinyl-cyclohex-3-ene-1-carboxylate + CO2 [RHEA:25593]
Step 6 of 7: 1,4-dihydroxy-2-naphthoyl-CoA synthase (EC 4.1.3.36). Genes: menB (EFB08_20615, A0A3M9MAD2)
  2-succinylbenzoyl-CoA + H(+) = 1,4-dihydroxy-2-naphthoyl-CoA + H2O [RHEA:26562]
